One subsystem of Gut microbiome atlas model msp_0354, a genome-scale metabolic model of unclassified Christensenellaceae-Catabacteriaceae (metagenomic species pangenome msp_0354): 9 reactions.
The model file names no subsystems; reactions are grouped by the subsystem or pathway that their identifiers have in BiGG, VMH, KEGG or MetaCyc, so a group may be only a fragment of its pathway.

1. ATP:4-amino-5-hydroxymethyl-2-methylpyrimidine 5-phosphotransferase, EC 2.7.1.49
   ATP + Toxopyrimidine → ADP + 4-Amino-5-phosphomethyl-2-methylpyrimidine  (cytosol)

2. ATP:4-amino-2-methyl-5-phosphomethylpyrimidine phosphotransferase, EC 2.7.4.7
   ATP + 4-Amino-5-phosphomethyl-2-methylpyrimidine ⇌ ADP + 4-Amino-2-methyl-5-diphosphomethylpyrimidine  (cytosol)

3. 2-Methyl-4-amino-5-hydroxymethylpyrimidine-diphosphate:4-methyl-5-, EC 2.5.1.3
   H+ + 4-Methyl-5--2-phosphoethyl-thiazole + 4-Amino-2-methyl-5-diphosphomethylpyrimidine ⇌ PPi + Thiamine phosphate  (cytosol)

4. thiamin phosphatase, extracellular, EC 3.1.3.-, 3.1.3.2
   H2O + Thiamine phosphate → Phosphate + H+ + Thiamin  (cytosol)

5. ATP:thiamin pyrophosphotransferase, EC 2.7.6.2
   ATP + Thiamin → AMP + TPP  (cytosol)

6. Thiamin diphosphate phosphohydrolase, EC 3.6.1.15
   H2O + TPP → Phosphate + H+ + Thiamine phosphate  (cytosol)

7. ATP:thiamin pyrophosphotransferase, EC 2.7.4.15, 2.7.6.2
   ATP + TPP ⇌ ADP + Thiamin triphosphate  (cytosol)

8. 1-Deoxy-D-xylulose-5-phosphate pyruvate-lyase (carboxylating), EC 2.2.1.7
   Pyruvate + H+ + Glyceraldehyde3-phosphate → CO2 + 1-deoxy-D-xylulose5-phosphate  (cytosol)

9. L-cysteine:[ThiI] sulfurtransferase, EC 2.8.1.7
   L-Cysteine + C15811 ⇌ L-Alanine + C15812  (cytosol)

Subsystem: Thiamine metabolism